A KEGG organism pathway
Organism: Pseudomonadaceae bacterium T75 (Prokaryotes > Bacteria > other Gammaproteobacteria > unclassified Pseudomonadaceae)
Derived from the reference map by orthology, which does not show that the pathway is active here.

Genes
rnc (OS670_07580): ribonuclease III [K03685; EC 3.1.26.3]
orn (OS670_14940): oligoribonuclease [K13288; EC 3.1.-.-]
OS670_09105: serine protein kinase RIO [K07178; EC 2.7.11.1]

This pathway is Ribosome biogenesis in eukaryotes - Pseudomonadaceae bacterium T75.
KEGG pathway pbau03008
Class: Genetic Information Processing > Translation
